Pathway: Sulfur relay system - Methanocaldococcus sp. FS406-22
KEGG pathway mfs04122
Organism: Methanocaldococcus sp. FS406-22 (Prokaryotes > Archaea > Methanobacteriota > Methanocaldococcus)
Derived from the reference map by orthology, which does not show that the pathway is active here.
Only part of this genome's gene assignments is listed here.
Class: Genetic Information Processing > Folding, sorting and degradation

Ubiquitin and ubiquitin-like proteins (Ubls) are signalling messengers that control many cellular functions, such as cell proliferation, apoptosis, and DNA repair. It is suggested that Ub-protein modification evolved from prokaryotic sulfurtransfer systems. Molybdenum cofactor (Moco) and thiamin are sulfur-containing cofactors whose biosynthesis includes a key sulfur transfer step that uses unique sulfur carrier proteins, MoaD and ThiS. Ubiquitin, MoaD, and ThiS are all structurally related proteins whose C-termini are activated through adenylation by homologous E1-like enzymes. s2T biosynthesis may share similar chemistry with Moco and thiamin synthesis. In Saccharomyces cerevisiae, Urm1 and Uba4 function as part of a ubl protein conjugation system, though they have sequence homology to bacterial sulfur-transfer enzymes and the ability to function in sulfur transfer.

## Genes
- MFS40622_1183: thiamine biosynthesis/tRNA modification protein ThiI [K03151; EC 2.8.1.4]
- MFS40622_0106: molybdenum cofactor synthesis domain protein [K03638; EC 2.7.7.75]
